Path2Models BMID000000141266: Cysteine and methionine metabolism
Organism: Candida glabrata (strain ATCC 2001 / CBS 138 / JCM 3761 / NBRC 0622 / NRRL Y-65)
40 reactions and 29 genes.
The model assigns no subsystems; reactions are grouped by the KEGG pathway of their KEGG reaction, so a group may be only a fragment of its pathway. Arrows are two-way because the pipeline did not curate directions.

1. L-serine hydro-lyase (adding homocysteine; L-cystathionine-forming) (MNXR1363_i), EC 4.2.1.22
   H2O + L-cystathionine dizwitterion <-> homocysteine zwitterion + L-serine  (intracellular)
   Genes: CAGL0E03157g

2. L-cystathionine L-homocysteine-lyase (deaminating; pyruvate-forming) (MNXR1361_i), EC 4.4.1.8
   H2O + L-cystathionine dizwitterion <-> homocysteine zwitterion + NH4(+) + pyruvate  (intracellular)
   Genes: CAGL0L06094g

3. 5-Methyltetrahydropteroyltri-L-glutamate:L-homocysteine S-methyltransferase (MNXR7613_i), EC 2.1.1.14
   homocysteine zwitterion + 5-methyltetrahydropteroyltri-L-glutamate(4-) <-> tetrahydropteroyltri-L-glutamate(4-) + L-methionine zwitterion  (intracellular)
   Genes: CAGL0I04994g

4. R07396 (MNXR32571_i), EC 2.6.1.2, 2.6.1.42, 2.6.1.5, 2.6.1.57, 2.6.1.6, 2.6.1.73
   4-methylthio-2-oxobutanoate + L-glutamate <-> 2-oxoglutarate + L-methionine zwitterion  (intracellular)
   Genes: CAGL0G01254g

5. L-cysteate:2-oxoglutarate aminotransferase (MNXR31786_i), EC 2.6.1.1
   2-oxoglutarate + L-cysteate(1-) <-> 3-sulfonatopyruvate(2-) + L-glutamate  (intracellular)
   Genes: CAGL0D01892g or CAGL0J04554g or CAGL0K08580g

6. 3-sulfino-L-alanine:2-oxoglutarate aminotransferase (MNXR54915_i), EC 2.6.1.-, 2.6.1.1
   2-oxoglutarate + 3-sulfino-L-alanine <-> 3-sulfinyl-pyruvate + L-glutamate  (intracellular)
   Genes: CAGL0D01892g or CAGL0J04554g or CAGL0K08580g

7. L-Cysteine:2-oxoglutarate aminotransferase (MNXR30967_i), EC 2.6.1.1, 2.6.1.3
   2-oxoglutarate + L-cysteine zwitterion <-> 3-mercaptopyruvate + L-glutamate  (intracellular)
   Genes: CAGL0D01892g or CAGL0J04554g or CAGL0K08580g

8. 3-Mercaptopyruvate:cyanide sulfurtransferase (MNXR5885_i), EC 2.8.1.2
   pyruvate + trioxidosulfanidosulfate(1-) <-> 3-mercaptopyruvate + HSO(3)(-)  (intracellular)
   Genes: CAGL0K09064g

9. L-cysteine:2-oxoglutarate aminotransferase (MNXR1357_i), EC 2.6.1.1
   2-oxoglutarate + L-cysteine zwitterion <-> 3-mercaptopyruvate + glutamate(1-)  (intracellular)
   Genes: CAGL0D01892g or CAGL0J04554g or CAGL0K08580g

10. O-acetyl-L-homoserine acetate-lyase (L-homocysteine forming) (MNXR14935_i), EC 2.5.1.49
   H(+) + thioredoxin + trioxidosulfanidosulfate(1-) + O-acetyl-L-homoserine zwitterion <-> homocysteine zwitterion + thioredoxin disulfide + acetate + HSO(3)(-)  (intracellular)
   Genes: CAGL0I01276g or CAGL0M00550g or CAGL0D06402g

11. O3-acetyl-L-serine:hydrogen-sulfide 2-amino-2-carboxyethyltransferase (MNXR30965_i), EC 2.5.1.47, 2.5.1.49, 2.5.1.65, 4.2.99.8
   acetate + L-cysteine zwitterion <-> O-acetyl-L-serine zwitterion + hydrogen sulfide  (intracellular)
   Genes: CAGL0D06402g or CAGL0F08789g

12. O4-succinyl-L-homoserine:hydrogen sulfide S-(3-amino-3-carboxypropyl)transferase (MNXR32404_i), EC 2.5.1.-, 2.5.1.48, 4.2.99.9
   O-succinyl-L-homoserinate(1-) + hydrogen sulfide <-> homocysteine zwitterion + succinate(2-)  (intracellular)
   Genes: CAGL0I01276g or CAGL0M00550g

13. S-Adenosyl-L-homocysteine hydrolase (MNXR578_i), EC 3.3.1.1
   S-adenosyl-L-homocysteine + H2O <-> homocysteine zwitterion + adenosine  (intracellular)
   Genes: CAGL0C02189g

14. O-acetyl-L-homoserine:hydrogen sulfide S-(3-amino-3-carboxypropyl)transferase (MNXR30666_i), EC 2.5.1.49, 4.2.99.10, 4.2.99.8
   O-acetyl-L-homoserine zwitterion + hydrogen sulfide <-> homocysteine zwitterion + acetate  (intracellular)
   Genes: CAGL0D06402g or CAGL0I01276g or CAGL0M00550g

15. O-Acetyl-L-homoserine succinate-lyase (adding cysteine) (MNXR3488_i), EC 2.5.1.48, 2.5.1.49, 4.2.99.9
   H(+) + acetate + L-cystathionine dizwitterion <-> L-cysteine zwitterion + O-acetyl-L-homoserine zwitterion  (intracellular)
   Genes: CAGL0I01276g or CAGL0M00550g

16. Acetyl-CoA:L-homoserine O-acetyltransferase (MNXR3046_i), EC 2.3.1.31
   CoA + O-acetyl-L-homoserine zwitterion <-> acetyl-CoA(4-) + L-homoserine zwitterion  (intracellular)
   Genes: CAGL0J08316g

17. L-Homoserine:NAD+ oxidoreductase (MNXR3044_i), EC 1.1.1.3
   H(+) + NADH(2-) + L-aspartate 4-semialdehyde <-> L-homoserine zwitterion + NAD(+)  (intracellular)
   Genes: CAGL0M00330g

18. L-homoserine:NADP+ oxidoreductase (MNXR3045_i), EC 1.1.1.3
   H(+) + L-aspartate 4-semialdehyde + NADPH <-> L-homoserine zwitterion + NADP(+)  (intracellular)
   Genes: CAGL0M00330g

19. L-Aspartate-4-semialdehyde:NADP+ oxidoreductase (phosphorylating) (MNXR832_i), EC 1.2.1.11
   H(+) + 4-phosphonato-L-aspartic acid(2-) + NADPH <-> L-aspartate 4-semialdehyde + NADP(+) + phosphate  (intracellular)
   Genes: CAGL0E01133g

20. L-cystathionine cysteine-lyase (deaminating; 2-oxobutanoate-forming) (MNXR1358_i), EC 4.4.1.1
   H2O + L-cystathionine dizwitterion <-> NH4(+) + 2-oxobutanoate + L-cysteine zwitterion  (intracellular)
   Genes: CAGL0H06369g

21. O-Succinyl-L-homoserine succinate-lyase (deaminating; 2-oxobutanoate-forming) (MNXR4845_i), EC 2.5.1.48, 4.2.99.9
   H(+) + H2O + O-succinyl-L-homoserinate(1-) <-> 2 H(+) + NH4(+) + 2-oxobutanoate + succinate(2-)  (intracellular)
   Genes: CAGL0I01276g or CAGL0M00550g

22. L-Cystine L-Cysteine-lyase (deaminating) (MNXR1351_i), EC 4.4.1.1, 4.4.1.8
   H2O + L-cystine zwitterion <-> NH4(+) + pyruvate + 3-disulfanyl-L-alanine zwitterion  (intracellular)
   Genes: CAGL0L06094g or CAGL0H06369g

23. L-Cysteine hydrogen-sulfide-lyase (deaminating; pyruvate-forming) (MNXR32753_i), EC 4.1.99.1, 4.4.1.1, 4.4.1.8
   H2O + L-cysteine zwitterion <-> H(+) + NH4(+) + pyruvate + hydrogen sulfide  (intracellular)
   Genes: CAGL0L06094g or CAGL0H06369g

24. L-Methionine:oxygen oxidoreductase (deaminating) (MNXR10201_i), EC 1.4.3.2
   H2O + dioxygen + L-methionine zwitterion <-> NH4(+) + hydrogen peroxide + 4-methylthio-2-oxobutanoate  (intracellular)
   Genes: CAGL0G01254g

25. 1,2-dihydroxy-5-(methylthio)pent-1-en-3-one:oxygen oxidoreductase (formate-forming) (MNXR57228_i), EC 1.13.11.54
   H(+) + 4-methylthio-2-oxobutanoate + formate <-> dioxygen + 1,2-dihydroxy-3-keto-5-methylthiopentene  (intracellular)
   Genes: CAGL0K08800g

26. 1,2-dihydroxy-5-(methylthio)pent-1-en-3-one:oxygen oxidoreductase (formate- and CO-forming) (MNXR60401_i), EC 1.13.11.53
   H(+) + dioxygen + 1,2-dihydroxy-3-keto-5-methylthiopentene <-> H(+) + 3-(methylthio)propionate + carbon monoxide(1+) + formate  (intracellular)
   Genes: CAGL0K08800g

27. 2-hydroxy-5-(methylthio)-3-oxopent-1-enyl phosphate phosphohydrolase (MNXR57244_i), EC 3.1.3.77, 3.1.3.87
   H2O + 5-(methylsulfanyl)-2,3-dioxopentyl phosphate(2-) <-> H(+) + 1,2-dihydroxy-3-keto-5-methylthiopentene + phosphate  (intracellular)
   Genes: CAGL0L01287g

28. O-Succinyl-L-homoserine succinate-lyase (adding cysteine) (MNXR4843_i), EC 2.5.1.48, 4.2.99.9
   H(+) + succinate(2-) + L-cystathionine dizwitterion <-> L-cysteine zwitterion + O-succinyl-L-homoserinate(1-)  (intracellular)
   Genes: CAGL0I01276g or CAGL0M00550g

29. S-Adenosyl-L-methionine:L-homocysteine S-methyltransferase (MNXR2929_i), EC 2.1.1.-, 2.1.1.10
   H(+) + S-adenosyl-L-homocysteine + L-methionine zwitterion <-> homocysteine zwitterion + S-adenosyl-L-methionine  (intracellular)
   Genes: CAGL0I04994g

30. S-adenosyl-L-methionine carboxy-lyase [(5-deoxy-5-adenosyl)(3-aminopropyl)methylsulfonium-forming] (MNXR484_i), EC 4.1.1.50
   H(+) + S-adenosyl-L-methionine <-> CO(2) + S-adenosylmethioninaminium  (intracellular)
   Genes: CAGL0H02607g

31. S-adenosylmethioninamine:putrescine 3-aminopropyltransferase (MNXR4892_i), EC 2.5.1.16
   H(+) + spermidine(3+) + 5'-S-methyl-5'-thioadenosine <-> putrescine + S-adenosylmethioninaminium  (intracellular)
   Genes: CAGL0D01408g

32. S-adenosylmethioninamine:spermidine 3-aminopropyltransferase (MNXR4895_i), EC 2.5.1.16, 2.5.1.22
   H(+) + 5'-S-methyl-5'-thioadenosine + spermine(4+) <-> spermidine(3+) + S-adenosylmethioninaminium  (intracellular)
   Genes: CAGL0M04609g or CAGL0D01408g

33. ATP:L-methionine S-adenosyltransferase (MNXR3487_i), EC 2.5.1.6
   H2O + ATP + L-methionine zwitterion <-> diphosphate(3-) + S-adenosyl-L-methionine + phosphate  (intracellular)
   Genes: CAGL0B01122g or CAGL0J08415g

34. 5-Methyltetrahydrofolate:L-homocysteine S-methyltransferase (MNXR3495_i), EC 2.1.1.13, 2.1.1.14
   L-methionine zwitterion + (6S)-5,6,7,8-tetrahydrofolate <-> homocysteine zwitterion + 5-methyltetrahydrofolate(2-)  (intracellular)
   Genes: CAGL0I04994g

35. Trimethylaminoacetate:L-homosysteine S-methyltransferase (MNXR949_i), EC 2.1.1.5
   homocysteine zwitterion + betaine <-> N,N-dimethylglycine zwitterion + L-methionine zwitterion  (intracellular)
   Genes: CAGL0I04994g

36. L-methionine:oxidized-thioredoxin S-oxidoreductase (MNXR3500_i), EC 1.8.4.13, 1.8.4.14, 1.8.4.5
   thioredoxin + L-methionine S-oxide <-> thioredoxin disulfide + H2O + L-methionine zwitterion  (intracellular)
   Genes: CAGL0F06127g

37. ATP:L-aspartate 4-phosphotransferase (MNXR861_i), EC 2.7.2.4
   ATP + L-aspartate(1-) <-> 4-phosphonato-L-aspartic acid(2-) + ADP  (intracellular)
   Genes: CAGL0J02882g

38. S-methyl-5-thio-D-ribulose-1-phosphate hydro-lyase (MNXR3469_i), EC 4.2.1.109
   H2O + 5-(methylsulfanyl)-2,3-dioxopentyl phosphate(2-) <-> S-methyl-5-thio-D-ribulose 1-phosphate(2-)  (intracellular)
   Genes: CAGL0M07876g

39. 5-Methylthio-5-deoxy-D-ribose-1-phosphate ketol-isomerase (MNXR3650_i), EC 5.3.1.23
   S-methyl-5-thio-alpha-D-ribose 1-phosphate(2-) <-> S-methyl-5-thio-D-ribulose 1-phosphate(2-)  (intracellular)
   Genes: CAGL0D04576g

40. S-methyl-5'-thioadenosine:phosphate S-methyl-5-thio-alpha-D-ribosyl-transferase (MNXR3639_i), EC 2.4.2.28
   adenine + S-methyl-5-thio-alpha-D-ribose 1-phosphate(2-) <-> 5'-S-methyl-5'-thioadenosine + phosphate  (intracellular)
   Genes: CAGL0D03190g